Taxol biosynthesis in Cunninghamia lanceolata

Class: Alkaloid biosynthesis. Proteins placed by automatic annotation (unreviewed entries).

Member: trans-cinnamate 4-monooxygenase (EC 1.14.14.91). Genes: C4H (K7ZBW1)
  (E)-cinnamate + reduced [NADPH--hemoprotein reductase] + O2 = (E)-4-coumarate + oxidized [NADPH--hemoprotein reductase] + H2O + H(+) [RHEA:10608]
Other members. Genes: C3H (K7YEU0)
